Organism: Simiduia aestuariiviva. Proteins placed by automatic annotation (unreviewed entries).

Sub-pathway: AMP from ADP
Step 1 of 1: adenylate kinase (EC 2.7.4.3). Genes: adk (FHS30_001676, A0A839UKX6)
  AMP + ATP = 2 ADP [RHEA:12973]

Pathway: AMP biosynthesis via salvage pathway (purine metabolism) in Simiduia aestuariiviva.
